Ether lipid biosynthesis in Sapajus apella

Class: Glycerolipid metabolism. Proteins placed by automatic annotation (unreviewed entries).

Member: alkylglycerone-phosphate synthase (EC 2.5.1.26). Genes: AGPS (A0A6J3J1M8)
  a long chain fatty alcohol + a 1-acylglycerone 3-phosphate = a 1-O-alkylglycerone 3-phosphate + a long-chain fatty acid + H(+) [RHEA:36171]
  1-hexadecanoylglycerone 3-phosphate + a long-chain fatty acid = a 1-acylglycerone 3-phosphate + hexadecanoate [RHEA:40727]
  1-hexadecanoylglycerone 3-phosphate + hexadecan-1-ol = 1-O-hexadecylglycerone 3-phosphate + hexadecanoate + H(+) [RHEA:40659]
